Pathway: Asthma - Arvicola amphibius (Eurasian water vole)
KEGG pathway aamp05310
Organism: Arvicola amphibius (Eurasian water vole) (Eukaryotes > Animals > Mammals > Rodents)
Derived from the reference map by orthology, which does not show that the pathway is active here.
Class: Human Diseases > Immune disease

Interactions and regulation (reference wiring, genes placed by orthology):
- Cd40lg activates Cd40.

Genes:
- Tnf (119822506): tumor necrosis factor [K03156]
- Cd40 (119814659): tumor necrosis factor receptor superfamily member 5 [K03160]
- Cd40lg (119805423): CD40 ligand [K03161]
- Il5 (119811490): interleukin-5 [K05428]
- Il4 (119811116): interleukin-4 [K05430]
- Il9 (119817135): interleukin-9 [K05432]
- Il13 (119811061): interleukin-13 [K05435]
- Il10 (119827837): interleukin-10 [K05443]
- 119804328: H-2 class II histocompatibility antigen, A-R alpha chain-like [K06752]
- 119822584: HLA class II histocompatibility antigen, DO beta chain [K06752]
- 119823000: H-2 class II histocompatibility antigen, E-U alpha chain [K06752]
- 119823089: RLA class II histocompatibility antigen, DP alpha-1 chain isoform X1 [K06752]
- 119823094: H-2 class II histocompatibility antigen, A-K alpha chain [K06752]
- 119823105: class II histocompatibility antigen, M beta 1 chain [K06752]
- 119823315: rano class II histocompatibility antigen, A beta chain-like [K06752]
- 119823357: HLA class II histocompatibility antigen, DP beta 1 chain [K06752]
- 119823381: LOW QUALITY PROTEIN: HLA class II histocompatibility antigen, DO alpha chain [K06752]
- 119823508: H-2 class II histocompatibility antigen, A-F alpha chain-like [K06752]
- 119823509: H-2 class II histocompatibility antigen, A-U beta chain-like [K06752]
- 119823797: H-2 class II histocompatibility antigen, E-D beta chain-like [K06752]
- 119823798: H-2 class II histocompatibility antigen, E-S beta chain-like [K06752]
- 119823958: H-2 class II histocompatibility antigen, I-E beta chain [K06752]
- 119823967: class II histocompatibility antigen, M alpha chain [K06752]
- 121677314: uncharacterized protein LOC121677314 [K06752]
- Fcer1g (119827487): high affinity immunoglobulin epsilon receptor subunit gamma [K07983]
- Ms4a2 (119799781): high affinity immunoglobulin epsilon receptor subunit beta [K08090]
- Prg2 (119819970): bone marrow proteoglycan [K10786]
- 119800324: eosinophil cationic protein [K10787; EC 3.1.27.-]
- Epx (119813040): eosinophil peroxidase [K10788; EC 1.11.1.7]
- 119812598: C-C motif chemokine 11 [K16597]
